Organism: Panicum hallii
Source: MapMan bin assignment (PLAZA 5.0)

Genes assigned to this bin (1):
- Pahal.1G406900

MapMan bin: Cell cycle organisation > DNA replication > telomere replication > telomerase ribonucleoprotein complex > associated TERT:POT-interacting component ARM
Identifier: 13.2.5.1.3
Parent bin: Cell cycle organisation > DNA replication > telomere replication > telomerase ribonucleoprotein complex
